A KEGG organism pathway
Organism: Formosa sediminum (Prokaryotes > Bacteria > Bacteroidota > Formosa)
The steps and any description are KEGG's general ones. This genome's genes are matched to them by orthology.

Genes
- htpG (FNB79_08800): molecular chaperone HtpG [K04079]
- FNB79_01820: tRNA-Met [K14230]
- FNB79_03970: tRNA-Met [K14230]
- FNB79_15480: tRNA-Met [K14230]
- dnaK (FNB79_08525): molecular chaperone DnaK [K04043]
- groL (FNB79_01905): chaperonin GroEL [K04077; EC 5.6.1.7]

The pathway described above: Integrated stress response (ISR) signaling pathway - Formosa sediminum
KEGG pathway fop04156
Class: Cellular Processes > Cell growth and death
